One subsystem of Aeromonas_bestiarum_S11_bc11_testmultiplegenomes (TheMEMOLab/SalmonMicrobialGenomeAtlas_SMGA), a genome-scale metabolic model of Aeromonas bestiarum: 14 reactions and 9 genes.
The model file names no subsystems; reactions are grouped by the subsystem or pathway that their identifiers have in BiGG, VMH, KEGG or MetaCyc, so a group may be only a fragment of its pathway.

reaction | equation | compartment | EC | gene rule | PMID
butanoyl CoA acetyl CoA C butanoyltransferase | Acetyl-CoA + Butanoyl-CoA <=> Coenzyme A + 3-Oxohexanoyl-CoA | cytosol | 2.3.1.16, 2.3.1.9 | (Aeromonas_bestiarum_S11_bc11__testmultiplegenomes.RAST.CDS.304 or Aeromonas_bestiarum_S11_bc11__testmultiplegenomes.RAST.CDS.2597 or Aeromonas_bestiarum_S11_bc11__testmultiplegenomes.RAST.CDS.2699) or Aeromonas_bestiarum_S11_bc11__testmultiplegenomes.RAST.CDS.2597 | -
S hydroxyhexanoyl CoA NAD plus oxidoreductase | Nicotinamide adenine dinucleotide + (S)-3-Hydroxyhexanoyl-CoA <=> H+ + Nicotinamide adenine dinucleotide - reduced + 3-Oxohexanoyl-CoA | cytosol | 1.1.1.211, 1.1.1.35 | Aeromonas_bestiarum_S11_bc11__testmultiplegenomes.RAST.CDS.303 or Aeromonas_bestiarum_S11_bc11__testmultiplegenomes.RAST.CDS.2698 | -
Palmitoyl CoA hydrolase | H2O + Palmitoyl-CoA (n-C16:0CoA) => H+ + Coenzyme A + Hexadecanoate (n-C16:0) | cytosol | 3.1.2.2, 3.1.2.22 | Aeromonas_bestiarum_S11_bc11__testmultiplegenomes.RAST.CDS.1814 | -
Octanoyl CoA acetyl CoA C acyltransferase | Acetyl-CoA + Octanoyl-CoA (n-C8:0CoA) <=> Coenzyme A + 3-Oxodecanoyl-CoA | cytosol | 2.3.1.16 | (Aeromonas_bestiarum_S11_bc11__testmultiplegenomes.RAST.CDS.2699 or Aeromonas_bestiarum_S11_bc11__testmultiplegenomes.RAST.CDS.2597 or Aeromonas_bestiarum_S11_bc11__testmultiplegenomes.RAST.CDS.304) or (Aeromonas_bestiarum_S11_bc11__testmultiplegenomes.RAST.CDS.2597 or Aeromonas_bestiarum_S11_bc11__testmultiplegenomes.RAST.CDS.304 or Aeromonas_bestiarum_S11_bc11__testmultiplegenomes.RAST.CDS.2699) | -
myristoyl CoA acetylCoA C myristoyltransferase | Acetyl-CoA + Tetradecanoyl-CoA (n-C14:0CoA) <=> Coenzyme A + 3-Oxohexadecanoyl-CoA | cytosol | 2.3.1.155, 2.3.1.16 | Aeromonas_bestiarum_S11_bc11__testmultiplegenomes.RAST.CDS.2699 or Aeromonas_bestiarum_S11_bc11__testmultiplegenomes.RAST.CDS.304 or Aeromonas_bestiarum_S11_bc11__testmultiplegenomes.RAST.CDS.2597 | -
S 3 Hydroxydodecanoyl CoA hydro lyase | (S)-3-Hydroxydodecanoyl-CoA <=> H2O + Trans-Dodec-2-enoyl-CoA | cytosol | 4.2.1.17, 4.2.1.74 | (Aeromonas_bestiarum_S11_bc11__testmultiplegenomes.RAST.CDS.2333 or Aeromonas_bestiarum_S11_bc11__testmultiplegenomes.RAST.CDS.303 or Aeromonas_bestiarum_S11_bc11__testmultiplegenomes.RAST.CDS.2698 or Aeromonas_bestiarum_S11_bc11__testmultiplegenomes.RAST.CDS.4174) or Aeromonas_bestiarum_S11_bc11__testmultiplegenomes.RAST.CDS.2351 | -
S 3 Hydroxyhexadecanoyl CoA hydro lyase | (S)-3-Hydroxyhexadecanoyl-CoA <=> H2O + Trans-Hexadec-2-enoyl-CoA | cytosol | 4.2.1.17, 4.2.1.74 | (Aeromonas_bestiarum_S11_bc11__testmultiplegenomes.RAST.CDS.2333 or Aeromonas_bestiarum_S11_bc11__testmultiplegenomes.RAST.CDS.2698 or Aeromonas_bestiarum_S11_bc11__testmultiplegenomes.RAST.CDS.303 or Aeromonas_bestiarum_S11_bc11__testmultiplegenomes.RAST.CDS.4174) or Aeromonas_bestiarum_S11_bc11__testmultiplegenomes.RAST.CDS.2351 | -
S 3 Hydroxytetradecanoyl CoA hydro lyase | (S)-3-Hydroxytetradecanoyl-CoA <=> H2O + Trans-Tetradec-2-enoyl-CoA | cytosol | 4.2.1.17, 4.2.1.74 | (Aeromonas_bestiarum_S11_bc11__testmultiplegenomes.RAST.CDS.2333 or Aeromonas_bestiarum_S11_bc11__testmultiplegenomes.RAST.CDS.2698 or Aeromonas_bestiarum_S11_bc11__testmultiplegenomes.RAST.CDS.303 or Aeromonas_bestiarum_S11_bc11__testmultiplegenomes.RAST.CDS.4174) or Aeromonas_bestiarum_S11_bc11__testmultiplegenomes.RAST.CDS.2351 | -
Decanoyl CoA acetyl CoA C acyltransferase | Acetyl-CoA + Decanoyl-CoA (n-C10:0CoA) <=> Coenzyme A + 3-Oxododecanoyl-CoA | cytosol | 2.3.1.16 | (Aeromonas_bestiarum_S11_bc11__testmultiplegenomes.RAST.CDS.2597 or Aeromonas_bestiarum_S11_bc11__testmultiplegenomes.RAST.CDS.304 or Aeromonas_bestiarum_S11_bc11__testmultiplegenomes.RAST.CDS.2699) or (Aeromonas_bestiarum_S11_bc11__testmultiplegenomes.RAST.CDS.2699 or Aeromonas_bestiarum_S11_bc11__testmultiplegenomes.RAST.CDS.304 or Aeromonas_bestiarum_S11_bc11__testmultiplegenomes.RAST.CDS.2597) | -
S Hydroxydecanoyl CoA hydro lyase | (S)-3-Hydroxydecanoyl-CoA <=> H2O + Trans-Dec-2-enoyl-CoA | cytosol | 4.2.1.17, 4.2.1.74 | (Aeromonas_bestiarum_S11_bc11__testmultiplegenomes.RAST.CDS.303 or Aeromonas_bestiarum_S11_bc11__testmultiplegenomes.RAST.CDS.2698 or Aeromonas_bestiarum_S11_bc11__testmultiplegenomes.RAST.CDS.4174 or Aeromonas_bestiarum_S11_bc11__testmultiplegenomes.RAST.CDS.2333) or Aeromonas_bestiarum_S11_bc11__testmultiplegenomes.RAST.CDS.2351 | -
S Hydroxyoctanoyl CoA hydro lyase | (S)-3-Hydroxyoctanoyl-CoA <=> H2O + Trans-Oct-2-enoyl-CoA | cytosol | 4.2.1.17, 4.2.1.74 | (Aeromonas_bestiarum_S11_bc11__testmultiplegenomes.RAST.CDS.2333 or Aeromonas_bestiarum_S11_bc11__testmultiplegenomes.RAST.CDS.303 or Aeromonas_bestiarum_S11_bc11__testmultiplegenomes.RAST.CDS.2698 or Aeromonas_bestiarum_S11_bc11__testmultiplegenomes.RAST.CDS.4174) or Aeromonas_bestiarum_S11_bc11__testmultiplegenomes.RAST.CDS.2351 | -
Hexanoyl CoA acetyl CoA C acyltransferase | Acetyl-CoA + Hexanoyl-CoA (n-C6:0CoA) <=> Coenzyme A + 3-Oxooctanoyl-CoA | cytosol | 2.3.1.16 | Aeromonas_bestiarum_S11_bc11__testmultiplegenomes.RAST.CDS.2699 or Aeromonas_bestiarum_S11_bc11__testmultiplegenomes.RAST.CDS.304 or Aeromonas_bestiarum_S11_bc11__testmultiplegenomes.RAST.CDS.2597 | -
S Hydroxyhexanoyl CoA hydro lyase | (S)-3-Hydroxyhexanoyl-CoA <=> H2O + Trans-Hex-2-enoyl-CoA | cytosol | 4.2.1.-, 4.2.1.17, 4.2.1.74 | Aeromonas_bestiarum_S11_bc11__testmultiplegenomes.RAST.CDS.2351 or (Aeromonas_bestiarum_S11_bc11__testmultiplegenomes.RAST.CDS.2698 or Aeromonas_bestiarum_S11_bc11__testmultiplegenomes.RAST.CDS.303 or Aeromonas_bestiarum_S11_bc11__testmultiplegenomes.RAST.CDS.4174 or Aeromonas_bestiarum_S11_bc11__testmultiplegenomes.RAST.CDS.2333) | -
Lauroyl CoA acetyl CoA C acyltransferase | Acetyl-CoA + Dodecanoyl-CoA (n-C12:0CoA) <=> Coenzyme A + 3-Oxotetradecanoyl-CoA | cytosol | 2.3.1.16 | (Aeromonas_bestiarum_S11_bc11__testmultiplegenomes.RAST.CDS.2699 or Aeromonas_bestiarum_S11_bc11__testmultiplegenomes.RAST.CDS.304 or Aeromonas_bestiarum_S11_bc11__testmultiplegenomes.RAST.CDS.2597) or (Aeromonas_bestiarum_S11_bc11__testmultiplegenomes.RAST.CDS.2597 or Aeromonas_bestiarum_S11_bc11__testmultiplegenomes.RAST.CDS.304 or Aeromonas_bestiarum_S11_bc11__testmultiplegenomes.RAST.CDS.2699) | -

Subsystem: Fatty acid elongation